cytokinins 7-N-glucoside biosynthesis

Organism: Saccharum spontaneum
Source: WildsugarcaneCyc enzyme list, placed on PMN pathways by enzyme name (computationally predicted pathway/genome database)

Identifier: PWY-2881
Synonyms: cytokinins conjugates biosynthesis
Pathway class: Cytokinin Biosynthesis; Metabolic Clusters
Evidence in the reference record: experimental
References: PMID 1534621, 15342621

Summary (from the reference record of this pathway):
Several types of cytokinins conjugation exist which render cytokinins inactive. When plants are subjected to high levels of cytokinin application, the major conjugate that forms is the 7-N-glucoside [PMID 15342621]. In contrast to the O-glucosides, the 7-N- and 9-N-glucosides are resistant to glucosidases [PMID 8235622], and this feature, together with their accimilation in the plant, has led to the suggestion that N-glucosylation is involved in detoxification [PMID 15342621].

Reaction steps:
1. UDP-α-D-glucose + trans-zeatin-O-glucoside => H+ + trans-zeatin-O-glucoside-7-N-glucoside + UDP (EC 2.4.1; RXN-4736)
   enzyme: trans-zeatin-O-glucoside UDP glycosyltransferase, encoded by SSPON.02G0021780-1P, SSPON.02G0021780-2P, SSPON.02G0021710-2B, SSPON.02G0021780-2B, SSPON.02G0040520-1B, SSPON.02G0021780-3C, SSPON.02G0021780-4P, SSPON.02G0021790-2D, SSPON.02G0040520-2D, SSPON.02G0057840-1D, SSPON.02G0057850-1D
2. UDP-α-D-glucose + cis-zeatin => H+ + cis-zeatin-7-N-glucoside + UDP (EC 2.4.1; RXN-4733)
   enzyme: UDP-glucose:cis-zeatin 7-N-glucosyltransferase, encoded by SSPON.02G0021780-1P, SSPON.02G0021780-2P, SSPON.02G0021710-2B, SSPON.02G0021780-2B, SSPON.02G0040520-1B, SSPON.02G0021780-3C, SSPON.02G0021780-4P, SSPON.02G0021790-2D, SSPON.02G0040520-2D, SSPON.02G0057840-1D, SSPON.02G0057850-1D
3. UDP-α-D-glucose + kinetin => H+ + kinetin-7-N-glucoside + UDP (EC 2.4.1; RXN-4731)
   enzyme: UDP-glucose:kinetin 7-N-glucosyltransferase, encoded by SSPON.02G0021780-1P, SSPON.02G0021780-2P, SSPON.02G0021710-2B, SSPON.02G0021780-2B, SSPON.02G0040520-1B, SSPON.02G0021780-3C, SSPON.02G0021780-4P, SSPON.02G0021790-2D, SSPON.02G0040520-2D, SSPON.02G0057840-1D, SSPON.02G0057850-1D
4. UDP-α-D-glucose + benzyladenine => H+ + benzyladenine-7-N-glucoside + UDP (EC 2.4.1; RXN-4729)
   enzyme: UDP-glucose:benzyladenine 7-N-glucosyltransferase, encoded by SSPON.02G0021780-1P, SSPON.02G0021780-2P, SSPON.02G0021710-2B, SSPON.02G0021780-2B, SSPON.02G0040520-1B, SSPON.02G0021780-3C, SSPON.02G0021780-4P, SSPON.02G0021790-2D, SSPON.02G0040520-2D, SSPON.02G0057840-1D, SSPON.02G0057850-1D
5. UDP-α-D-glucose + N6-dimethylallyladenine => H+ + isopentenyladenine-7-N-glucoside + UDP (EC 2.4.1; RXN-4727)
   enzyme: UDP-glucose:isopentenyladenine 7-N-glucosyltransferase, encoded by SSPON.02G0021780-1P, SSPON.02G0021780-2P, SSPON.02G0021710-2B, SSPON.02G0021780-2B, SSPON.02G0040520-1B, SSPON.02G0021780-3C, SSPON.02G0021780-4P, SSPON.02G0021790-2D, SSPON.02G0040520-2D, SSPON.02G0057840-1D, SSPON.02G0057850-1D
6. UDP-α-D-glucose + dihydrozeatin => H+ + dihydrozeatin-7-N-glucose + UDP (EC 2.4.1; RXN-4724)
   no enzyme is linked to this step in the database
7. UDP-α-D-glucose + trans-zeatin => H+ + trans-zeatin-7-N-glucoside + UDP (EC 2.4.1; RXN-4721)
   enzyme: UDP-glucose:trans-zeatin 7-N-glucosyltransferase, encoded by SSPON.02G0021780-1P, SSPON.02G0021780-2P, SSPON.02G0021710-2B, SSPON.02G0021780-2B, SSPON.02G0040520-1B, SSPON.02G0021780-3C, SSPON.02G0021780-4P, SSPON.02G0021790-2D, SSPON.02G0040520-2D, SSPON.02G0057840-1D, SSPON.02G0057850-1D

Genes (11): SSPON.02G0021780-1P, SSPON.02G0021780-2P, SSPON.02G0021710-2B, SSPON.02G0021780-2B, SSPON.02G0040520-1B, SSPON.02G0021780-3C, SSPON.02G0021780-4P, SSPON.02G0021790-2D, SSPON.02G0040520-2D, SSPON.02G0057840-1D, SSPON.02G0057850-1D
